Chloroalkane and chloroalkene degradation - Allobosea sp. Tri-49
KEGG pathway boi00625
Organism: Allobosea sp. Tri-49 (Prokaryotes > Bacteria > Alphaproteobacteria > Allobosea)
Genes are placed on KEGG's reference pathway by orthology. The organism may not use every step.
Class: Metabolism > Xenobiotics biodegradation and metabolism

Reactions:
Chloroacetaldehyde => Chloroacetic acid. Chloroacetaldehyde + NAD+ + H2O <=> Chloroacetic acid + NADH + H+ (R05286, EC 1.2.1.3). Catalysed by aldehyde dehydrogenase (NAD+): BLM15_09405, BLM15_11325, BLM15_13615, BLM15_16950.
Chloroacetic acid => Glycolate. Chloroacetic acid + H2O <=> Glycolate + Hydrochloric acid (R05287, EC 3.8.1.2, 3.8.1.3). Catalysed by 2-haloacid dehalogenase: BLM15_00070, BLM15_16945; haloacetate dehalogenase: BLM15_14380, BLM15_15025, BLM15_29815.
trans-3-Chloro-2-propene-1-ol => trans-3-Chloroallyl aldehyde. trans-3-Chloro-2-propene-1-ol + NAD+ <=> trans-3-Chloroallyl aldehyde + NADH + H+ (R05233, EC 1.1.1.1). Catalysed by S-(hydroxymethyl)glutathione dehydrogenase / alcohol dehydrogenase: BLM15_00030.
trans-3-Chloroallyl aldehyde => trans-3-Chloroacrylic acid. trans-3-Chloroallyl aldehyde + H2O <=> trans-3-Chloroacrylic acid + 2 H+ (R05237, EC 1.2.1.3). Catalysed by aldehyde dehydrogenase (NAD+): BLM15_09405, BLM15_11325, BLM15_13615, BLM15_16950.
cis-3-Chloro-2-propene-1-ol => cis-3-Chloroallyl aldehyde. cis-3-Chloro-2-propene-1-ol + NAD+ <=> cis-3-Chloroallyl aldehyde + NADH + H+ (R05234, EC 1.1.1.1). Catalysed by S-(hydroxymethyl)glutathione dehydrogenase / alcohol dehydrogenase: BLM15_00030.
cis-3-Chloroallyl aldehyde => cis-3-Chloroacrylic acid. cis-3-Chloroallyl aldehyde + H2O <=> cis-3-Chloroacrylic acid + 2 H+ (R05238, EC 1.2.1.3). Catalysed by aldehyde dehydrogenase (NAD+): BLM15_09405, BLM15_11325, BLM15_13615, BLM15_16950.
